Phenylacetate degradation in Streptomyces benahoarensis

Class: Aromatic compound metabolism. Proteins placed by automatic annotation (unreviewed entries).

Member: phenylacetate--CoA ligase (EC 6.2.1.30). Genes: paaF (FNZ23_09905, A0A553ZLS4)
  2-phenylacetate + ATP + CoA = phenylacetyl-CoA + AMP + diphosphate [RHEA:20956]
